EMBL GEMs Chlorobaculum parvum NCIB 8327: Membrane bioenergetics
Organism: Chlorobaculum parvum NCIB 8327
3 reactions and 4 genes.
The model file names no subsystems; reactions are grouped by the subsystem or pathway that their identifiers have in BiGG, VMH, KEGG or MetaCyc, so a group may be only a fragment of its pathway.

reaction | equation | compartment | EC | gene rule | PMID
FMNRy: FMN reductase  NADPH dependent | FMN + H+ + NADPH -> NADP+ + Flavin mononucleotide reduced | cytosol | - | WP_012502789.1 | -
CYTB_B2: Menaquinol oxidase  71 protons | 2 H+ [cytosol] + 0.5 O2 [cytosol] + Menaquinol 7 [cytosol] -> H2O [cytosol] + 2 H+ [extracellular space] + Menaquinone 7 [cytosol] | several | - | WP_012502896.1 and WP_012502897.1 | -
NADH4: NADH dehydrogenase  Menaquinone 7  no proton | H+ + NADH + Menaquinone 7 -> NAD+ + Menaquinol 7 | cytosol | - | WP_012502739.1 | -

Genes: WP_012502896.1, WP_012502897.1, WP_012502789.1, WP_012502739.1